Organism: Rugosibacter aromaticivorans. Proteins placed by automatic annotation (unreviewed entries).

Sub-pathway: CoA from (R)-pantothenate
Step 1 of 5: pantothenate kinase (EC 2.7.1.33). Genes: coaX (PG1C_00165, A0A0C5JIX8)
  (R)-pantothenate + ATP = (R)-4'-phosphopantothenate + ADP + H(+) [RHEA:16373]
Step 3 of 5: phosphopantothenoylcysteine decarboxylase (EC 4.1.1.36); phosphopantothenate--cysteine ligase (CTP) (EC 6.3.2.5). Genes: coaBC (PG1C_03865, A0A0C5J865)
  N-[(R)-4-phosphopantothenoyl]-L-cysteine + H(+) = (R)-4'-phosphopantetheine + CO2 [RHEA:16793]
  (R)-4'-phosphopantothenate + L-cysteine + CTP = N-[(R)-4-phosphopantothenoyl]-L-cysteine + CMP + diphosphate + H(+) [RHEA:19397]
Step 4 of 5: pantetheine-phosphate adenylyltransferase (EC 2.7.7.3). Genes: coaD (PG1C_01680, A0A0C5J6C1)
  (R)-4'-phosphopantetheine + ATP + H(+) = 3'-dephospho-CoA + diphosphate [RHEA:19801]
Step 5 of 5: dephospho-CoA kinase (EC 2.7.1.24). Genes: coaE (PG1C_00190, A0A0C5J5K4)
  3'-dephospho-CoA + ATP = ADP + CoA + H(+) [RHEA:18245]

Pathway: coenzyme A biosynthesis (cofactor biosynthesis) in Rugosibacter aromaticivorans.
